MapMan bin: Nutrient uptake > phosphorus assimilation
Species: Allium sativum
Database: MapMan bin assignment (PLAZA 5.0)
Identifier: 25.3
Parent bin: Nutrient uptake
Child terms with annotated genes: Nutrient uptake > phosphorus assimilation > phosphate signalling (8); Nutrient uptake > phosphorus assimilation > phosphate uptake (21); Nutrient uptake > phosphorus assimilation > phosphate homeostasis (9)

Nutrient uptake > phosphorus assimilation > phosphate signalling (8):
Asa2G00052, Asa2G02486, Asa2G02519, Asa2G03139, Asa5G05604, Asa7G04199, Asa7G07219, Asa8G05612

Nutrient uptake > phosphorus assimilation > phosphate uptake (21):
Asa7G07271 Asa1G01991 Asa2G04974 Asa5G01164 Asa6G00694 Asa1G01990 Asa0G01354 Asa0G00466 Asa0G00459 Asa6G00695 Asa7G03361 Asa4G04237 Asa0G01716 Asa0G01355 Asa3G02848 Asa5G01165 Asa6G03187 Asa5G01163 Asa0G00465 Asa3G02076 Asa0G01712

Nutrient uptake > phosphorus assimilation > phosphate homeostasis (9):
- Asa1G03398
- Asa1G01963
- Asa1G03962
- Asa4G06503
- Asa8G04863
- Asa3G01034
- Asa5G03086
- Asa5G03085
- Asa6G02279
